Organism: Homo sapiens

Components:
1. ZNF503 (Zinc finger protein 503, UniProt Q96F45)
2. ZNF703 (Zinc finger protein 703, UniProt Q9H7S9)

hu.MAP: huMAP3_00527.1
Evidence: machine learning method evidence used in automatic assertion (ECO:0008004)

Complex: Predicted complex ZNF503-ZNF703
Complex Portal accession: CPX-18831